Organism: Beta vulgaris
Source: MapMan bin assignment (PLAZA 5.0)

Genes assigned to this bin (1):
- EL10Ac8g18270

MapMan bin: Cell wall organisation > Casparian strip formation > regulatory protein (MYB36)
Identifier: 21.10.1
Parent bin: Cell wall organisation > Casparian strip formation
